MapMan bin: DNA damage response > mismatch repair (MMR) > MSH2-x mismatch repair heterodimer components > component MSH6
Species: Aegilops tauschii
Database: MapMan bin assignment (PLAZA 5.0)
Identifier: 14.7.1.3
Parent bin: DNA damage response > mismatch repair (MMR) > MSH2-x mismatch repair heterodimer components

Genes assigned to this bin (1):
- AET5Gv20503900
